Organism: Streptomyces radiopugnans. Proteins placed by automatic annotation (unreviewed entries).

Sub-pathway: XMP from IMP
Step 1 of 1: IMP dehydrogenase (EC 1.1.1.205). Genes: guaB (SAMN05216481_109205, A0A1H9GTK6)
  IMP + NAD(+) + H2O = XMP + NADH + H(+) [RHEA:11708]

Pathway: XMP biosynthesis via de novo pathway (purine metabolism) in Streptomyces radiopugnans.
